MapMan bin: RNA biosynthesis > DNA-dependent RNA polymerase (Pol) complexes > Pol V catalytic components > subunit 1
Species: Aegilops tauschii
Database: MapMan bin assignment (PLAZA 5.0)
Identifier: 15.1.5.1
Parent bin: RNA biosynthesis > DNA-dependent RNA polymerase (Pol) complexes > Pol V catalytic components

Genes assigned to this bin (2):
- AET6Gv20174500
- AET6Gv20327300
